Lipoate biosynthesis in Loktanella salsilacus 1A07899

Genome GCF_024206795.1 (Alphaproteobacteria); 2 of 3 orthologous groups present.

- LipA, Lipoate synthase (COG0320; EC 2.8.1.8): KBW81_RS07070 (WP_254248818.1, 315 aa)
  [[Fe-S] cluster scaffold protein carrying a second [4Fe-4S](2+) cluster] + N(6)-octanoyl-L-lysyl-[protein] + 2 oxidized [2Fe-2S]-[ferredoxin] + 2 S-adenosyl-L-methionine + 4 H(+) = [[Fe-S] cluster scaffold protein] + N(6)-[(R)-dihydrolipoyl]-L-lysyl-[protein] + 4 Fe(3+) + 2 hydrogen sulfide + 2 5'-deoxyadenosine + 2 L-methionine + 2 reduced [2Fe-2S]-[ferredoxin]
- LipB, Lipoate-protein ligase B (COG0321; EC 2.3.1.181): KBW81_RS10675 (WP_254247162.1, 220 aa)
  octanoyl-[ACP] + L-lysyl-[protein] = N(6)-octanoyl-L-lysyl-[protein] + holo-[ACP] + H(+)
Not found in this genome: LplA (COG0095)
